One subsystem of AGORA2 Streptococcus thermophilus ND03, a genome-scale metabolic model of Streptococcus thermophilus ND03, version 2.01: 3 reactions and 3 genes.

- H2O + selenomethionine ⇌ 2-Oxobutanoate + Methaneselenol + Ammonium in the cytosol. Cystathionine Gamma-Lyase (EC 4.4.1.1), encoded by 767463.3.885.peg. KEGG R04770.
- H2O + Se-Adenosylselenohomocysteine → Adenosine + Selenohomocysteine in the cytosol. Se-Adenosylselenohomocysteine Hydrolase (EC 3.3.1.1), encoded by WP_002946999.1. MetaNetX MNXR4794.
- Selenohomocysteine + L-serine → H2O + Selenocystathionine in the cytosol. Selanocystathionine Beta-Synthase (EC 4.2.1.22), encoded by STND_RS04235. MetaNetX MNXR4803.

Genes: 767463.3.885.peg, WP_002946999.1, STND_RS04235

Subsystem: Selenoamino acid metabolism